A KEGG organism pathway
Organism: Methylococcus mesophilus (Prokaryotes > Bacteria > other Gammaproteobacteria > Methylococcus)
Genes are placed on KEGG's reference pathway by orthology. The organism may not use every step.

## Genes
* rpoD (OOT43_13495): RNA polymerase sigma factor RpoD [K03086]
* OOT43_07160: RNA polymerase factor sigma-54 [K03092]

Name of this pathway: Flagellar assembly - Methylococcus mesophilus
KEGG pathway mmeo02040
Class: Cellular Processes > Cell motility
